AGORA2 Lactobacillus helveticus H10: Aminosugar metabolism
Organism: Lactobacillus helveticus H10
12 reactions and 13 genes.
Reactions are grouped by the subsystem they have in other AGORA2 strains.

- N-acetyl-D-mannosamine 6-phosphate(2-) + H2O + Phosphoenolpyruvate → N-Acetylneuraminate 9-phosphate + phosphate in the cytoplasm. N-Acetylneuraminate 9-Phosphate Pyruvate-Lyase (Pyruvate-Phosphorylating) (EC 2.5.1.57), encoded by WP_014563113.1.
- N-acetyl-D-glucosamine 6-phosphate(2-) + H2O → Acetate + D-Glucosamine 6-phosphate in the cytoplasm. N-Acetylglucosamine-6-Phosphate Deacetylase (EC 3.5.1.25), encoded by WP_023061014.1 or LBHH_RS08575.
- D-Glucosamine 6-phosphate + H2O → D-Fructose 6-phosphate + Ammonium in the cytoplasm. Glucosamine-6-Phosphate Deaminase (EC 3.5.99.6), encoded by LBHH_RS10640 or WP_014564384.1.
- D-Fructose 6-phosphate + L-glutamine → D-Glucosamine 6-phosphate + L-glutamate in the cytoplasm. Glutamine-Fructose-6-Phosphate Transaminase (EC 2.6.1.16), encoded by 767462.3.1841.peg.
- UDP-glucosamine ⇌ UDP-galactosamine in the cytoplasm. UDPglucosamine 4-epimerase, encoded by LBHH_RS03360.
- N-Acetyl-D-glucosamine 1-phosphate + H+ + UTP → Diphosphate + UDP-N-acetyl-alpha-D-glucosamine(2-) in the cytoplasm. UDP-N-Acetylglucosamine Diphosphorylase (EC 2.7.7.23), encoded by 767462.3.242_5_4.peg.
- UDP-N-acetyl-alpha-D-glucosamine(2-) ⇌ UDP-N-acetyl-D-mannosamine in the cytoplasm. UDP-N-acetylglucosamine 2-epimerase (EC 5.1.3.14), encoded by LBHH_RS07930 or WP_014563987.1.
- UDP-N-acetyl-D-mannosamine + Undecaprenyl diphospho N-acetyl-glucosamine ⇌ N-Acetyl-beta-D-mannosaminyl-1,4-N-acetyl-D- glucosaminyldiphosphoundecaprenol + H+ + UDP in the cytoplasm. beta-1,4-N-acetylmannosaminyltransferase (EC 2.4.1.187), encoded by LBHH_RS08460.
- H2O + UDP-N-acetyl-alpha-D-glucosamine(2-) ⇌ N-acetyl-D-mannosamine + H+ + UDP in the cytoplasm. UDP-N-acetyl-D-glucosamine 2-epimerase (Hydrolysis) (EC 3.2.1.183, 5.1.3.14, 5.1.3.7), encoded by WP_014563987.1 or LBHH_RS07930.
- N-acetyl-D-mannosamine + H2O + Phosphoenolpyruvate → N-acetylneuraminate + phosphate in the cytoplasm. N-acetylneuraminate synthase (EC 2.5.1.56, 4.1.3.19), encoded by WP_014563113.1.
- UDP-N-acetyl-alpha-D-glucosamine(2-) ⇌ UDP-N-acetyl-D-galactosamine(2-) in the cytoplasm. UDP-N-Acetylglucosamine 4-Epimerase (EC 5.1.3.7), encoded by LBHH_RS03360.
- Phosphoenolpyruvate + UDP-N-acetyl-alpha-D-glucosamine(2-) ⇌ phosphate + UDP-N-acetyl-3-O-(1-carboxyvinyl)-D-glucosamine in the cytoplasm. UDP-N-acetylglucosamine 1-carboxyvinyltransferase (EC 2.5.1.7), encoded by LBHH_RS01195 or WP_041809316.1.